Pyruvate oxidation in Halopseudomonas nanhaiensis SCS 2-3

Genome GCF_020025155.1 (Gammaproteobacteria); 2 of 10 orthologous groups present.

- AceF, Pyruvate/2-oxoglutarate dehydrogenase complex, dihydrolipoamide acyltransferase (E2) component (COG0508; EC 2.3.1.12): KEM63_RS03665 (WP_223654848.1, 568 aa), KEM63_RS06105 (WP_223655302.1, 421 aa)
  N(6)-[(R)-dihydrolipoyl]-L-lysyl-[protein] + acetyl-CoA = N(6)-[(R)-S(8)-acetyldihydrolipoyl]-L-lysyl-[protein] + CoA
- AceE, Pyruvate dehydrogenase complex, dehydrogenase (E1) component (COG2609; EC 1.2.4.1): KEM63_RS03670 (WP_223654849.1, 885 aa)
  N(6)-[(R)-lipoyl]-L-lysyl-[protein] + pyruvate + H(+) = N(6)-[(R)-S(8)-acetyldihydrolipoyl]-L-lysyl-[protein] + CO2
Not found in this genome: AcoB (COG0022), PorA (COG0674), PorB (COG1013), PorG (COG1014), AcoA (COG1071), PorD (COG1144), PflD (COG1882), PDC1 (COG3961)
